Photosynthesis > photophosphorylation > chlororespiration > NADH dehydrogenase-like (NDH) complex > lumen subcomplex L > component PnsL4
Brassica oleracea, MapMan bin assignment (PLAZA 5.0)

Identifier: 1.1.8.1.4.4
Parent bin: Photosynthesis > photophosphorylation > chlororespiration > NADH dehydrogenase-like (NDH) complex > lumen subcomplex L

Genes assigned to this bin (1):
- BolC1t00076H
